A/V-type ATP synthase in Neptuniibacter halophilus LMG 25378

Genome GCF_030295765.1 (Gammaproteobacteria); 4 of 8 orthologous groups present.

- NtpA, Archaeal/vacuolar-type H+-ATPase catalytic subunit A/Vma1 (COG1155; EC 7.1.2.2): QUD59_RS09630 (WP_286236716.1, 604 aa)
- NtpB, Archaeal/vacuolar-type H+-ATPase subunit B/Vma2 (COG1156; EC 7.1.2.2): QUD59_RS09600 (WP_286236710.1, 457 aa)
- NtpI, Archaeal/vacuolar-type H+-ATPase subunit I/STV1 (COG1269; EC 7.1.2.2): QUD59_RS09610 (WP_286236712.1, 595 aa)
- NtpD, Archaeal/vacuolar-type H+-ATPase subunit D/Vma8 (COG1394; EC 7.1.2.2): QUD59_RS09605 (WP_286236711.1, 208 aa)
Not found in this genome: NtpE (COG1390), NtpF (COG1436), NtpC (COG1527), NtpH (COG2811)
